3-deoxy-D-manno-octulosonate biosynthesis in Candidatus Erwinia dacicola

Class: Carbohydrate biosynthesis. Proteins placed by automatic annotation (unreviewed entries).

Sub-pathway: 3-deoxy-D-manno-octulosonate from D-ribulose 5-phosphate
Step 2 of 3: 3-deoxy-8-phosphooctulonate synthase (EC 2.5.1.55). Genes: kdsA (ACZ87_01051, A0A1E7Z4J0)
  D-arabinose 5-phosphate + phosphoenolpyruvate + H2O = 3-deoxy-alpha-D-manno-2-octulosonate-8-phosphate + phosphate [RHEA:14053]
Step 3 of 3: 3-deoxy-manno-octulosonate-8-phosphatase (EC 3.1.3.45). Genes: kdsC (ACZ87_00512, A0A1E7Z461)
  3-deoxy-alpha-D-manno-2-octulosonate-8-phosphate + H2O = 3-deoxy-alpha-D-manno-oct-2-ulosonate + phosphate [RHEA:11500]
